Glycerophospholipid metabolism in Pseudomonas oleovorans MOIL14HWK12 (part 1 of 2)
Subsystem of AGORA2 Pseudomonas oleovorans MOIL14HWK12, a genome-scale metabolic model of Pseudomonas oleovorans MOIL14HWK12, version 2.01. It holds 190 reactions and 25 genes.
Reactions are grouped by the subsystem they have in other AGORA2 strains.

1. S-adenosylhomocysteine nucleosidase (AHCYSNS), EC 3.2.2.9
   S-Adenosyl-L-homocysteine + H2O -> Adenine + S-Ribosyl-L-homocysteine  (cytoplasm)

2. 14-methyl-hexa-decanoyl-ACP[acyl-carrier-protein] transferase (AIHPDCOATA), EC 2.3.1.180
   14-methyl-hexa-decanoyl-ACP + CoA <-> acyl carrier protein + fa12coa,Anteiso-C17:0 CoA Anteisoheptadecanoyl-CoA  (cytoplasm)
   Genes: g.206609.CDS.135
   MetaNetX MNXR53361

3. 2-methylbutanoyl-CoA[acyl-carrier-protein] transferase (2MBCOATA), EC 2.3.1.180
   2-methylbutanoyl-CoA(4-) + acyl carrier protein <-> 2-methylbutanoyl-ACP,2-methylbutyryl-ACP + CoA  (cytoplasm)
   Genes: g.206609.CDS.135
   MetaNetX MNXR53357

4. 12-methyl-tetra-decanoyl-ACP[acyl-carrier-protein] transferase (AIPDCOATA), EC 2.3.1.180
   12-methyl-tetra-decanoyl-ACP + CoA <-> acyl carrier protein + fa4coa,Anteiso-C15:0 CoA Anteisopentadecanoyl-CoA  (cytoplasm)
   Genes: g.206609.CDS.135
   MetaNetX MNXR53360

5. 2-methylpropionyl-CoA[acyl-carrier-protein] transferase (IBCOATA), EC 2.3.1.180
   acyl carrier protein + isobutyryl-CoA(4-) <-> 2-methylpropionyl-ACP,isobutyryl-ACP + CoA  (cytoplasm)
   Genes: g.206609.CDS.135
   MetaNetX MNXR53359

6. 14-methyl-pentadecanoyl-ACP[acyl-carrier-protein] transferase (IHDCOATA), EC 2.3.1.180
   14-methyl-pentadecanoyl-ACP + CoA <-> acyl carrier protein + fa6coa,Iso-C16:0 CoA Isohexadecanoyl-CoA  (cytoplasm)
   Genes: g.206609.CDS.135
   MetaNetX MNXR53365

7. 15-methyl-hexa-decanoyl-ACP[acyl-carrier-protein] transferase (IHPDCOATA), EC 2.3.1.180
   15-methyl-hexa-decanoyl-ACP + CoA <-> acyl carrier protein + fa11coa, Iso-C17:0 CoA Isoheptadecanoyl-CoA  (cytoplasm)
   Genes: g.206609.CDS.135
   MetaNetX MNXR53363

8. 13-methyl-tetra-decanoyl-ACP[acyl-carrier-protein] transferase (IPDCOATA), EC 2.3.1.180
   13-methyl-tetra-decanoyl-ACP + CoA <-> acyl carrier protein + fa3coa,Iso-C15:0 CoA Isopentadecanoyl-CoA  (cytoplasm)
   Genes: g.206609.CDS.135
   MetaNetX MNXR53362

9. 12-methyl-tridecanoyl-ACP[acyl-carrier-protein] transferase (ITDCOATA), EC 2.3.1.180
   12-methyl-tridecanoyl-ACP + CoA <-> acyl carrier protein + fa1coa,Iso-C14:0 CoA Isotetradecanoyl-CoA  (cytoplasm)
   Genes: g.206609.CDS.135
   MetaNetX MNXR53364

10. 3-methylbutanoyl-CoA[acyl-carrier-protein] transferase (IVCOATA), EC 2.3.1.180
   acyl carrier protein + Isovaleryl-CoA <-> 3-methylbutanoyl-ACP,isovaleryl-ACP + CoA  (cytoplasm)
   Genes: g.206609.CDS.135
   MetaNetX MNXR53358

11. hexadecanoyl-ACP[acyl-carrier-protein] transferase (PMTCOATA), EC 2.3.1.180
   CoA + Palmitoyl-ACP (n-C16:0ACP) <-> acyl carrier protein + Palmitoyl-CoA (n-C16:0CoA)  (cytoplasm)
   Genes: g.206609.CDS.135
   MetaNetX MNXR78083

12. stearyl-ACP[acyl-carrier-protein] transferase (STCOATA), EC 2.3.1.180
   CoA + Octadecanoyl-ACP (n-C18:0ACP) <-> acyl carrier protein + Stearoyl-CoA (n-C18:0CoA)  (cytoplasm)
   Genes: g.206609.CDS.135
   MetaNetX MNXR53368

13. tetradecanoyl-ACP[acyl-carrier-protein] transferase (TDCOATA), EC 2.3.1.180
   CoA + Myristoyl-ACP (n-C14:0ACP) <-> acyl carrier protein + Tetradecanoyl-CoA (n-C14:0CoA)  (cytoplasm)
   Genes: g.206609.CDS.135
   MetaNetX MNXR53366

14. myristoyl-1-acylglycerol-3-phosphate O-acyltransferase (ACOAAGPAT140), EC 2.3.1.51
   1-tetradecanoyl-sn-glycerol 3-phosphate + Tetradecanoyl-CoA (n-C14:0CoA) -> CoA + 1,2-ditetradecanoyl-sn-glycerol 3-phosphate  (cytoplasm)
   Genes: g.206609.CDS.2380 or g.206609.CDS.3435
   MetaNetX MNXR94333

15. CDP-diacylglycerol synthetase (n-C14:0) (DASYN140), EC 2.7.7.41
   CTP + H+ + 1,2-ditetradecanoyl-sn-glycerol 3-phosphate -> CDP-1,2-ditetradecanoylglycerol + Diphosphate  (cytoplasm)
   Genes: g.206609.CDS.2445
   MetaNetX MNXR82152

16. CDP-Diacylglycerol pyrophostatase (n-C14:0) (CDAPPA140), EC 3.6.1.26
   CDP-1,2-ditetradecanoylglycerol + H2O -> CMP + 2 H+ + 1,2-ditetradecanoyl-sn-glycerol 3-phosphate  (cytoplasm)
   Genes: g.206609.CDS.3364
   MetaNetX MNXR81884

17. Phosphatidylglycerol synthase (n-C14:0) (PGSA140), EC 2.7.8.5
   CDP-1,2-ditetradecanoylglycerol + Glycerol 3-phosphate -> CMP + H+ + Phosphatidylglycerophosphate (ditetradecanoyl, n-C14:0)  (cytoplasm)
   Genes: g.206609.CDS.1727
   MetaNetX MNXR69693

18. phosphatidylglycerol phosphate phosphatase (n-C14:0) (PGPP140), EC 3.1.3.27
   H2O + Phosphatidylglycerophosphate (ditetradecanoyl, n-C14:0) -> Phosphatidylglycerol (ditetradecanoyl, n-C14:0) + phosphate  (cytoplasm)
   Genes: g.206609.CDS.3852
   MetaNetX MNXR94243

19. myristoyl-cardiolipin synthase (CLPNS140), EC 2.7.8.-
   2 Phosphatidylglycerol (ditetradecanoyl, n-C14:0) <-> cardiolipin (tetratetradecanoyl, n-C14:0) + Glycerol  (cytoplasm)
   Genes: g.206609.CDS.3118 or g.206609.CDS.3181 or g.206609.CDS.1820 or g.206609.CDS.1516
   MetaNetX MNXR94338

20. palmitoyl-cardiolipin synthase (CLPNS160), EC 2.7.8.-
   2 Phosphatidylglycerol (dihexadecanoyl, n-C16:0) <-> cardiolipin (tetrahexadecanoyl, n-C16:0) + Glycerol  (cytoplasm)
   Genes: g.206609.CDS.3181 or g.206609.CDS.3118 or g.206609.CDS.1820 or g.206609.CDS.1516
   MetaNetX MNXR80553

21. stearoyl-cardiolipin synthase (CLPNS180), EC 2.7.8.-
   2 Phosphatidylglycerol (dioctadecanoyl, n-C18:0) <-> cardiolipin (tetraoctadecanoyl, n-C18:0) + Glycerol  (cytoplasm)
   Genes: g.206609.CDS.3181 or g.206609.CDS.3118 or g.206609.CDS.1820 or g.206609.CDS.1516
   MetaNetX MNXR80555

22. anteisopentadecanoyl-cardiolipin synthase (CLPNSAI15), EC 2.7.8.-
   2 Phosphatidylglycerol (12-methyl-tetradecanoyl, anteiso-C15) <-> cardiolipin (12-methyl-tetradecanoyl, anteiso-C15) + Glycerol  (cytoplasm)
   Genes: g.206609.CDS.3181 or g.206609.CDS.3118 or g.206609.CDS.1516 or g.206609.CDS.1820
   MetaNetX MNXR80560

23. anteisoheptadecanoyl-cardiolipin synthase (CLPNSAI17), EC 2.7.8.-
   2 Phosphatidylglycerol (14-methyl-hexadecanoyl, anteiso-C17) <-> cardiolipin (14-methyl-hexadecanoyl, anteiso-C17) + Glycerol  (cytoplasm)
   Genes: g.206609.CDS.1820 or g.206609.CDS.1516 or g.206609.CDS.3118 or g.206609.CDS.3181
   MetaNetX MNXR80557

24. isotetradecanoyl-cardiolipin synthase (CLPNSI14), EC 2.7.8.-
   2 Phosphatidylglycerol (12-methyltridecanoyl, iso-C14) <-> cardiolipin (12-methyl-tridecanoyl, iso-C14) + Glycerol  (cytoplasm)
   Genes: g.206609.CDS.1820 or g.206609.CDS.1516 or g.206609.CDS.3118 or g.206609.CDS.3181
   MetaNetX MNXR80558

25. isopentadecanoyl-cardiolipin synthase (CLPNSI15), EC 2.7.8.-
   2 Phosphatidylglycerol (13-methyltetradecanoyl, iso-C15) <-> cardiolipin (13-methyl-tetradecanoyl, iso-C15) + Glycerol  (cytoplasm)
   Genes: g.206609.CDS.1820 or g.206609.CDS.1516 or g.206609.CDS.3181 or g.206609.CDS.3118
   MetaNetX MNXR80559

26. isohexadecanoyl-cardiolipin synthase (CLPNSI16), EC 2.7.8.-
   2 Phosphatidylglycerol (14-methylpentadecanoyl, iso-C16) <-> cardiolipin (14-methyl-pentadecanoyl, iso-C16) + Glycerol  (cytoplasm)
   Genes: g.206609.CDS.3118 or g.206609.CDS.3181 or g.206609.CDS.1516 or g.206609.CDS.1820
   MetaNetX MNXR80561

27. isoheptadecanoyl-cardiolipin synthase (CLPNSI17), EC 2.7.8.-
   2 Phosphatidylglycerol (15-methyl-hexadecanoyl, iso-C17) <-> cardiolipin (15-methyl-hexadecanoyl, iso-C17) + Glycerol  (cytoplasm)
   Genes: g.206609.CDS.1516 or g.206609.CDS.1820 or g.206609.CDS.3181 or g.206609.CDS.3118
   MetaNetX MNXR80556

28. Glycerol Kinase (GLYK), EC 2.7.1.30
   ATP + Glycerol -> ADP + Glycerol 3-phosphate + H+  (cytoplasm)
   Genes: g.206609.CDS.3229
   Rhea 21647; KEGG R00847; MetaNetX MNXR100348

29. glycerol-3-phosphate acyltransferase (C12:0) (G3PAT120), EC 2.3.1.15
   Dodecanoyl-ACP (n-C12:0ACP) + Glycerol 3-phosphate -> 1-acyl-sn-glycerol 3-phosphate(2-) + acyl carrier protein  (cytoplasm)
   Genes: g.206609.CDS.4588 or (g.206609.CDS.1729 and g.206609.CDS.656)
   MetaNetX MNXR55513

30. 1-tetradecanoyl-sn-glycerol 3-phosphate O-acyltransferase (n-C12:0) (AGPAT120), EC 2.3.1.51
   1-acyl-sn-glycerol 3-phosphate(2-) + Dodecanoyl-ACP (n-C12:0ACP) -> acyl carrier protein + 1,2-didodecanoyl-sn-glycerol 3-phosphate  (cytoplasm)
   Genes: g.206609.CDS.2380 or g.206609.CDS.3435
   MetaNetX MNXR68311

31. CDP-diacylglycerol synthetase (n-C12:0) (DASYN120), EC 2.7.7.41
   CTP + H+ + 1,2-didodecanoyl-sn-glycerol 3-phosphate -> CDP-1,2-didodecanoylglycerol + Diphosphate  (cytoplasm)
   Genes: g.206609.CDS.2445
   MetaNetX MNXR68647

32. CDP-Diacylglycerol pyrophostatase (n-C12:0) (CDAPPA120), EC 3.6.1.26
   CDP-1,2-didodecanoylglycerol + H2O -> CMP + 2 H+ + 1,2-didodecanoyl-sn-glycerol 3-phosphate  (cytoplasm)
   Genes: g.206609.CDS.3364
   MetaNetX MNXR68488

33. Phosphatidylglycerol synthase (n-C12:0) (PGSA120), EC 2.7.8.5
   CDP-1,2-didodecanoylglycerol + Glycerol 3-phosphate -> CMP + H+ + Phosphatidylglycerophosphate (didodecanoyl, n-C12:0)  (cytoplasm)
   Genes: g.206609.CDS.1727
   MetaNetX MNXR69692

34. phosphatidylglycerol phosphate phosphatase (n-C14:0) (PGPP120), EC 3.1.3.27
   H2O + Phosphatidylglycerophosphate (didodecanoyl, n-C12:0) -> Phosphatidylglycerol (didodecanoyl, n-C12:0) + phosphate  (cytoplasm)
   Genes: g.206609.CDS.3852
   MetaNetX MNXR69680

35. Phosphatidylserine syntase (n-C12:0) (PSSA120), EC 2.7.8.8
   CDP-1,2-didodecanoylglycerol + L-serine -> CMP + H+ + phosphatidylserine (didodecanoyl, n-C12:0)  (cytoplasm)
   Genes: g.206609.CDS.1060
   MetaNetX MNXR69812

36. Phosphatidylserine decarboxylase (n-C12:0) (PSD120), EC 4.1.1.65
   H+ + phosphatidylserine (didodecanoyl, n-C12:0) -> CO2 + phosphatidylethanolamine (didodecanoyl, n-C12:0)  (cytoplasm)
   Genes: g.206609.CDS.3071
   MetaNetX MNXR84034

37. Lysophospholipase L1 (2-acylglycerophosphotidate, n-C12:0) (LPLIPAL1A120), EC 3.1.1.5
   1-acyl-sn-glycerol 3-phosphate(2-) + H2O -> laurate + Glycerol 3-phosphate + H+  (cytoplasm)
   Genes: g.206609.CDS.3399
   MetaNetX MNXR3269

38. glycerol-3-phosphate acyltransferase (C14:0) (G3PAT140), EC 2.3.1.15
   Glycerol 3-phosphate + Myristoyl-ACP (n-C14:0ACP) -> 1-tetradecanoyl-sn-glycerol 3-phosphate + acyl carrier protein  (cytoplasm)
   Genes: g.206609.CDS.4588 or (g.206609.CDS.1729 and g.206609.CDS.656)
   MetaNetX MNXR69065

39. 1-tetradecanoyl-sn-glycerol 3-phosphate O-acyltransferase (n-C14:0) (AGPAT140), EC 2.3.1.51
   1-tetradecanoyl-sn-glycerol 3-phosphate + Myristoyl-ACP (n-C14:0ACP) -> acyl carrier protein + 1,2-ditetradecanoyl-sn-glycerol 3-phosphate  (cytoplasm)
   Genes: g.206609.CDS.2380 or g.206609.CDS.3435
   MetaNetX MNXR81582

40. Lysophospholipase L1 (2-acylglycerophosphotidate, n-C14:0) (LPLIPAL1A140), EC 3.1.1.5
   1-tetradecanoyl-sn-glycerol 3-phosphate + H2O -> Glycerol 3-phosphate + H+ + tetradecanoate (n-C14:0)  (cytoplasm)
   Genes: g.206609.CDS.3399
   MetaNetX MNXR3270

41. glycerol-3-phosphate acyltransferase (C14:1) (G3PAT141), EC 2.3.1.15
   Glycerol 3-phosphate + cis-tetradec-7-enoyl-[acyl-carrier protein] (n-C14:1) -> 1-tetradec-7-enoyl-sn-glycerol 3-phosphate + acyl carrier protein  (cytoplasm)
   Genes: g.206609.CDS.4588 or (g.206609.CDS.1729 and g.206609.CDS.656)
   MetaNetX MNXR69066

42. 1-tetradec-7-enoyl-sn-glycerol 3-phosphate O-acyltransferase (n-C14:1) (AGPAT141), EC 2.3.1.51
   1-tetradec-7-enoyl-sn-glycerol 3-phosphate + cis-tetradec-7-enoyl-[acyl-carrier protein] (n-C14:1) -> acyl carrier protein + 1,2-ditetradec-7-enoyl-sn-glycerol 3-phosphate  (cytoplasm)
   Genes: g.206609.CDS.2380 or g.206609.CDS.3435
   MetaNetX MNXR68313

43. CDP-diacylglycerol synthetase (n-C14:1) (DASYN141), EC 2.7.7.41
   CTP + H+ + 1,2-ditetradec-7-enoyl-sn-glycerol 3-phosphate -> CDP-1,2-ditetradec-7-enoylglycerol + Diphosphate  (cytoplasm)
   Genes: g.206609.CDS.2445
   MetaNetX MNXR68649

44. CDP-Diacylglycerol pyrophostatase (n-C14:1) (CDAPPA141), EC 3.6.1.26
   CDP-1,2-ditetradec-7-enoylglycerol + H2O -> CMP + 2 H+ + 1,2-ditetradec-7-enoyl-sn-glycerol 3-phosphate  (cytoplasm)
   Genes: g.206609.CDS.3364
   MetaNetX MNXR68490

45. Phosphatidylglycerol synthase (n-C14:1) (PGSA141), EC 2.7.8.5
   CDP-1,2-ditetradec-7-enoylglycerol + Glycerol 3-phosphate -> CMP + H+ + Phosphatidylglycerophosphate (ditetradec-7-enoyl, n-C14:1)  (cytoplasm)
   Genes: g.206609.CDS.1727
   MetaNetX MNXR69694

46. phosphatidylglycerol phosphate phosphatase (n-C14:1) (PGPP141), EC 3.1.3.27
   H2O + Phosphatidylglycerophosphate (ditetradec-7-enoyl, n-C14:1) -> Phosphatidylglycerol (ditetradec-7-enoyl, n-C14:1) + phosphate  (cytoplasm)
   Genes: g.206609.CDS.3852
   MetaNetX MNXR94244

47. Phosphatidylserine syntase (n-C14:1) (PSSA141), EC 2.7.8.8
   CDP-1,2-ditetradec-7-enoylglycerol + L-serine -> CMP + H+ + phosphatidylserine (ditetradec-7-enoyl, n-C14:1)  (cytoplasm)
   Genes: g.206609.CDS.1060
   MetaNetX MNXR69814

48. Phosphatidylserine decarboxylase (n-C14:1) (PSD141), EC 4.1.1.65
   H+ + phosphatidylserine (ditetradec-7-enoyl, n-C14:1) -> CO2 + phosphatidylethanolamine (ditetradec-7-enoyl, n-C14:1)  (cytoplasm)
   Genes: g.206609.CDS.3071
   MetaNetX MNXR94266

49. Lysophospholipase L1 (2-acylglycerophosphotidate, n-C14:1) (LPLIPAL1A141), EC 3.1.1.5
   1-tetradec-7-enoyl-sn-glycerol 3-phosphate + H2O -> Glycerol 3-phosphate + H+ + tetradecenoate (n-C14:1)  (cytoplasm)
   Genes: g.206609.CDS.3399
   MetaNetX MNXR69333

50. glycerol-3-phosphate acyltransferase (C16:0) (G3PAT160), EC 2.3.1.15
   Glycerol 3-phosphate + Palmitoyl-ACP (n-C16:0ACP) -> 1-hexadecanoyl-sn-glycerol 3-phosphate + acyl carrier protein  (cytoplasm)
   Genes: g.206609.CDS.4588 or (g.206609.CDS.1729 and g.206609.CDS.656)
   MetaNetX MNXR69067

51. palmitoyl-1-acylglycerol-3-phosphate O-acyltransferase (ACOAAGPAT160), EC 2.3.1.51
   1-hexadecanoyl-sn-glycerol 3-phosphate + Palmitoyl-CoA (n-C16:0CoA) -> CoA + 1,2-dihexadecanoyl-sn-glycerol 3-phosphate  (cytoplasm)
   Genes: g.206609.CDS.2380 or g.206609.CDS.3435
   MetaNetX MNXR94332

52. CDP-diacylglycerol synthetase (n-C16:0) (DASYN160), EC 2.7.7.41
   CTP + H+ + 1,2-dihexadecanoyl-sn-glycerol 3-phosphate -> CDP-1,2-dihexadecanoylglycerol + Diphosphate  (cytoplasm)
   Genes: g.206609.CDS.2445
   MetaNetX MNXR82153

53. CDP-Diacylglycerol pyrophostatase (n-C16:0) (CDAPPA160), EC 3.6.1.26
   CDP-1,2-dihexadecanoylglycerol + H2O -> CMP + 2 H+ + 1,2-dihexadecanoyl-sn-glycerol 3-phosphate  (cytoplasm)
   Genes: g.206609.CDS.3364
   MetaNetX MNXR81885

54. Phosphatidylglycerol synthase (n-C16:0) (PGSA160), EC 2.7.8.5
   CDP-1,2-dihexadecanoylglycerol + Glycerol 3-phosphate -> CMP + H+ + Phosphatidylglycerophosphate (dihexadecanoyl, n-C16:0)  (cytoplasm)
   Genes: g.206609.CDS.1727
   MetaNetX MNXR69695

55. phosphatidylglycerol phosphate phosphatase (n-C16:0) (PGPP160), EC 3.1.3.27
   H2O + Phosphatidylglycerophosphate (dihexadecanoyl, n-C16:0) -> Phosphatidylglycerol (dihexadecanoyl, n-C16:0) + phosphate  (cytoplasm)
   Genes: g.206609.CDS.3852
   MetaNetX MNXR69683

56. Phosphatidylserine syntase (n-C16:0) (PSSA160), EC 2.7.8.8
   CDP-1,2-dihexadecanoylglycerol + L-serine -> CMP + H+ + phosphatidylserine (dihexadecanoyl, n-C16:0)  (cytoplasm)
   Genes: g.206609.CDS.1060
   MetaNetX MNXR69815

57. Phosphatidylserine decarboxylase (n-C16:0) (PSD160), EC 4.1.1.65
   H+ + phosphatidylserine (dihexadecanoyl, n-C16:0) -> CO2 + phosphatidylethanolamine (dihexadecanoyl, n-C16:0)  (cytoplasm)
   Genes: g.206609.CDS.3071
   MetaNetX MNXR69804

58. 1-hexadecanoyl-sn-glycerol 3-phosphate O-acyltransferase (n-C16:0) (AGPAT160), EC 2.3.1.51
   1-hexadecanoyl-sn-glycerol 3-phosphate + Palmitoyl-ACP (n-C16:0ACP) -> acyl carrier protein + 1,2-dihexadecanoyl-sn-glycerol 3-phosphate  (cytoplasm)
   Genes: g.206609.CDS.3435 or g.206609.CDS.2380
   MetaNetX MNXR81583

59. Lysophospholipase L1 (2-acylglycerophosphotidate, n-C16:0) (LPLIPAL1A160), EC 3.1.1.5
   1-hexadecanoyl-sn-glycerol 3-phosphate + H2O -> Glycerol 3-phosphate + H+ + Hexadecanoate (n-C16:0)  (cytoplasm)
   Genes: g.206609.CDS.3399
   MetaNetX MNXR69334

60. glycerol-3-phosphate acyltransferase (C16:1) (G3PAT161), EC 2.3.1.15
   Glycerol 3-phosphate + cis-hexadec-9-enoyl-[acyl-carrier protein] (n-C16:1) -> 1-hexadec-9-enoyl-sn-glycerol 3-phosphate + acyl carrier protein  (cytoplasm)
   Genes: g.206609.CDS.4588 or (g.206609.CDS.1729 and g.206609.CDS.656)
   MetaNetX MNXR82925

61. 1-hexadec-7-enoyl-sn-glycerol 3-phosphate O-acyltransferase (n-C16:1) (AGPAT161), EC 2.3.1.51
   1-hexadec-9-enoyl-sn-glycerol 3-phosphate + cis-hexadec-9-enoyl-[acyl-carrier protein] (n-C16:1) -> acyl carrier protein + 1,2-dihexadec-9-enoyl-sn-glycerol 3-phosphate  (cytoplasm)
   Genes: g.206609.CDS.2380 or g.206609.CDS.3435
   MetaNetX MNXR81585

62. CDP-diacylglycerol synthetase (n-C16:1) (DASYN161), EC 2.7.7.41
   CTP + H+ + 1,2-dihexadec-9-enoyl-sn-glycerol 3-phosphate -> CDP-1,2-dihexadec-9-enoylglycerol + Diphosphate  (cytoplasm)
   Genes: g.206609.CDS.2445
   MetaNetX MNXR68652

63. CDP-Diacylglycerol pyrophostatase (n-C16:1) (CDAPPA161), EC 3.6.1.26
   CDP-1,2-dihexadec-9-enoylglycerol + H2O -> CMP + 2 H+ + 1,2-dihexadec-9-enoyl-sn-glycerol 3-phosphate  (cytoplasm)
   Genes: g.206609.CDS.3364
   MetaNetX MNXR68493

64. Phosphatidylglycerol synthase (n-C16:1) (PGSA161), EC 2.7.8.5
   CDP-1,2-dihexadec-9-enoylglycerol + Glycerol 3-phosphate -> CMP + H+ + Phosphatidylglycerophosphate (dihexadec-9-enoyl, n-C16:1)  (cytoplasm)
   Genes: g.206609.CDS.1727
   MetaNetX MNXR69697

65. phosphatidylglycerol phosphate phosphatase (n-C16:1) (PGPP161), EC 3.1.3.27
   H2O + Phosphatidylglycerophosphate (dihexadec-9-enoyl, n-C16:1) -> Phosphatidylglycerol (dihexadec-9-enoyl, n-C16:1) + phosphate  (cytoplasm)
   Genes: g.206609.CDS.3852
   MetaNetX MNXR69685

66. Phosphatidylserine syntase (n-C16:1) (PSSA161), EC 2.7.8.8
   CDP-1,2-dihexadec-9-enoylglycerol + L-serine -> CMP + H+ + phosphatidylserine (dihexadec-9-enoyl, n-C16:1)  (cytoplasm)
   Genes: g.206609.CDS.1060
   MetaNetX MNXR69816

67. Phosphatidylserine decarboxylase (n-C16:1) (PSD161), EC 4.1.1.65
   H+ + phosphatidylserine (dihexadec-9-enoyl, n-C16:1) -> CO2 + phosphatidylethanolamine (dihexadec-9enoyl, n-C16:1)  (cytoplasm)
   Genes: g.206609.CDS.3071
   MetaNetX MNXR84036

68. Lysophospholipase L1 (2-acylglycerophosphotidate, n-C16:1) (LPLIPAL1A161), EC 3.1.1.5
   1-hexadec-9-enoyl-sn-glycerol 3-phosphate + H2O -> Glycerol 3-phosphate + H+ + Hexadecenoate (n-C16:1)  (cytoplasm)
   Genes: g.206609.CDS.3399
   MetaNetX MNXR80380

69. glycerol-3-phosphate acyltransferase (C18:0) (G3PAT180), EC 2.3.1.15
   Glycerol 3-phosphate + Octadecanoyl-ACP (n-C18:0ACP) -> 1-octadecanoyl-sn-glycerol 3-phosphate + acyl carrier protein  (cytoplasm)
   Genes: g.206609.CDS.4588 or (g.206609.CDS.1729 and g.206609.CDS.656)
   MetaNetX MNXR82926

70. stearoyl-1-acylglycerol-3-phosphate O-acyltransferase (ACOAAGPAT180), EC 2.3.1.51
   1-octadecanoyl-sn-glycerol 3-phosphate + Stearoyl-CoA (n-C18:0CoA) -> CoA + 1,2-dioctadecanoyl-sn-glycerol 3-phosphate  (cytoplasm)
   Genes: g.206609.CDS.2380 or g.206609.CDS.3435
   MetaNetX MNXR94334

71. CDP-diacylglycerol synthetase (n-C18:0) (DASYN180), EC 2.7.7.41
   CTP + H+ + 1,2-dioctadecanoyl-sn-glycerol 3-phosphate -> CDP-1,2-dioctadecanoylglycerol + Diphosphate  (cytoplasm)
   Genes: g.206609.CDS.2445
   MetaNetX MNXR82154

72. CDP-Diacylglycerol pyrophostatase (n-C18:0) (CDAPPA180), EC 3.6.1.26
   CDP-1,2-dioctadecanoylglycerol + H2O -> CMP + 2 H+ + 1,2-dioctadecanoyl-sn-glycerol 3-phosphate  (cytoplasm)
   Genes: g.206609.CDS.3364
   MetaNetX MNXR81886

73. Phosphatidylglycerol synthase (n-C18:0) (PGSA180), EC 2.7.8.5
   CDP-1,2-dioctadecanoylglycerol + Glycerol 3-phosphate -> CMP + H+ + Phosphatidylglycerophosphate (dioctadecanoyl, n-C18:0)  (cytoplasm)
   Genes: g.206609.CDS.1727
   MetaNetX MNXR69698

74. phosphatidylglycerol phosphate phosphatase (n-C18:0) (PGPP180), EC 3.1.3.27
   H2O + Phosphatidylglycerophosphate (dioctadecanoyl, n-C18:0) -> Phosphatidylglycerol (dioctadecanoyl, n-C18:0) + phosphate  (cytoplasm)
   Genes: g.206609.CDS.3852
   MetaNetX MNXR69686

75. Phosphatidylserine syntase (n-C18:0) (PSSA180), EC 2.7.8.8
   CDP-1,2-dioctadecanoylglycerol + L-serine -> CMP + H+ + phosphatidylserine (dioctadecanoyl, n-C18:0)  (cytoplasm)
   Genes: g.206609.CDS.1060
   MetaNetX MNXR69817

76. Phosphatidylserine decarboxylase (n-C18:0) (PSD180), EC 4.1.1.65
   H+ + phosphatidylserine (dioctadecanoyl, n-C18:0) -> CO2 + phosphatidylethanolamine (dioctadecanoyl, n-C18:0)  (cytoplasm)
   Genes: g.206609.CDS.3071
   MetaNetX MNXR69806

77. 1-octadecanoyl-sn-glycerol 3-phosphate O-acyltransferase (n-C18:0) (AGPAT180), EC 2.3.1.51
   1-octadecanoyl-sn-glycerol 3-phosphate + Octadecanoyl-ACP (n-C18:0ACP) -> acyl carrier protein + 1,2-dioctadecanoyl-sn-glycerol 3-phosphate  (cytoplasm)
   Genes: g.206609.CDS.2380 or g.206609.CDS.3435
   MetaNetX MNXR81586

78. Lysophospholipase L1 (2-acylglycerophosphotidate, n-C18:0) (LPLIPAL1A180), EC 3.1.1.5
   1-octadecanoyl-sn-glycerol 3-phosphate + H2O -> Glycerol 3-phosphate + H+ + octadecanoate (n-C18:0)  (cytoplasm)
   Genes: g.206609.CDS.3399
   MetaNetX MNXR69336

79. glycerol-3-phosphate acyltransferase (C18:1) (G3PAT181), EC 2.3.1.15
   Glycerol 3-phosphate + cis-octadec-11-enoyl-[acyl-carrier protein] (n-C18:1) -> 1-octadec-11-enoyl-sn-glycerol 3-phosphate + acyl carrier protein  (cytoplasm)
   Genes: g.206609.CDS.4588 or (g.206609.CDS.656 and g.206609.CDS.1729)
   MetaNetX MNXR82928

80. 1-octadec-7-enoyl-sn-glycerol 3-phosphate O-acyltransferase (n-C18:1) (AGPAT181), EC 2.3.1.51
   1-octadec-11-enoyl-sn-glycerol 3-phosphate + cis-octadec-11-enoyl-[acyl-carrier protein] (n-C18:1) -> acyl carrier protein + 1,2-dioctadec-11-enoyl-sn-glycerol 3-phosphate  (cytoplasm)
   Genes: g.206609.CDS.2380 or g.206609.CDS.3435
   MetaNetX MNXR81588

81. CDP-diacylglycerol synthetase (n-C18:1) (DASYN181), EC 2.7.7.41
   CTP + H+ + 1,2-dioctadec-11-enoyl-sn-glycerol 3-phosphate -> CDP-1,2-dioctadec-11-enoylglycerol + Diphosphate  (cytoplasm)
   Genes: g.206609.CDS.2445
   MetaNetX MNXR68654

82. CDP-Diacylglycerol pyrophostatase (n-C18:1) (CDAPPA181), EC 3.6.1.26
   CDP-1,2-dioctadec-11-enoylglycerol + H2O -> CMP + 2 H+ + 1,2-dioctadec-11-enoyl-sn-glycerol 3-phosphate  (cytoplasm)
   Genes: g.206609.CDS.3364
   MetaNetX MNXR68495

83. Phosphatidylglycerol synthase (n-C18:1) (PGSA181), EC 2.7.8.5
   CDP-1,2-dioctadec-11-enoylglycerol + Glycerol 3-phosphate -> CMP + H+ + Phosphatidylglycerophosphate (dioctadec-11-enoyl, n-C18:1)  (cytoplasm)
   Genes: g.206609.CDS.1727
   MetaNetX MNXR69699

84. phosphatidylglycerol phosphate phosphatase (n-C18:1) (PGPP181), EC 3.1.3.27
   H2O + Phosphatidylglycerophosphate (dioctadec-11-enoyl, n-C18:1) -> Phosphatidylglycerol (dioctadec-11-enoyl, n-C18:1) + phosphate  (cytoplasm)
   Genes: g.206609.CDS.3852
   MetaNetX MNXR69687

85. Phosphatidylserine syntase (n-C18:1) (PSSA181), EC 2.7.8.8
   CDP-1,2-dioctadec-11-enoylglycerol + L-serine -> CMP + H+ + phosphatidylserine (dioctadec-11-enoyl, n-C18:1)  (cytoplasm)
   Genes: g.206609.CDS.1060
   MetaNetX MNXR69818

86. Phosphatidylserine decarboxylase (n-C18:1) (PSD181), EC 4.1.1.65
   H+ + phosphatidylserine (dioctadec-11-enoyl, n-C18:1) -> CO2 + phosphatidylethanolamine (dioctadec-11-enoyl, n-C18:1)  (cytoplasm)
   Genes: g.206609.CDS.3071
   MetaNetX MNXR69807

87. Lysophospholipase L1 (2-acylglycerophosphotidate, n-C18:1) (LPLIPAL1A181), EC 3.1.1.5
   1-octadec-11-enoyl-sn-glycerol 3-phosphate + H2O -> Glycerol 3-phosphate + H+ + octadecenoate (n-C18:1)  (cytoplasm)
   Genes: g.206609.CDS.3399
   MetaNetX MNXR69337

88. anteisopentadecanoyl-glycerol-3-phosphate O-acyltransferase (G3PATAI15), EC 2.3.1.15
   fa4coa,Anteiso-C15:0 CoA Anteisopentadecanoyl-CoA + Glycerol 3-phosphate + H+ -> 1-anteisopentadecanoyl-sn-glycerol 3-phosphate (12-methyl-tetradecanoyl, anteiso-C15) + CoA  (cytoplasm)
   Genes: g.206609.CDS.4588 or (g.206609.CDS.656 and g.206609.CDS.1729)
   MetaNetX MNXR28666

89. anteisopentadecanoyl-1-acylglycerol-3-phosphate O-acyltransferase (ACOAAGPATAI15), EC 2.3.1.51
   1-anteisopentadecanoyl-sn-glycerol 3-phosphate (12-methyl-tetradecanoyl, anteiso-C15) + fa4coa,Anteiso-C15:0 CoA Anteisopentadecanoyl-CoA -> CoA + H+ + 1,2-dianteisopentadecanoyl-sn-glycerol 3-phosphate (12-methyl-tetradecanoyl, anteiso-C15)  (cytoplasm)
   Genes: g.206609.CDS.3435 or g.206609.CDS.2380
   MetaNetX MNXR28675

90. anteisopentadecanoyl-phosphatidate cytidylyltransferase (DASYNAI15), EC 2.7.7.41
   CTP + H+ + 1,2-dianteisopentadecanoyl-sn-glycerol 3-phosphate (12-methyl-tetradecanoyl, anteiso-C15) -> CDP-1,2-dianteisopentadecanoylglycerol (12-methyl-tetradecanoyl, anteiso-C15) + Diphosphate  (cytoplasm)
   Genes: g.206609.CDS.2445
   MetaNetX MNXR80505

91. anteisopentadecanoyl-CDPdiacylglycerolsn-glycerol-3-phosphate 3-phosphatidyltransferase (PGSAAI15), EC 2.7.8.5
   CDP-1,2-dianteisopentadecanoylglycerol (12-methyl-tetradecanoyl, anteiso-C15) + Glycerol 3-phosphate -> CMP + H+ + Phosphatidylglycerophosphate (12-methyl-tetradecanoyl, anteiso-C15)  (cytoplasm)
   Genes: g.206609.CDS.1727
   MetaNetX MNXR28720

92. anteisopentadecanoyl-Phosphatidylglycerophosphate phosphohydrolase (PGPPAI15), EC 3.1.3.27
   H2O + Phosphatidylglycerophosphate (12-methyl-tetradecanoyl, anteiso-C15) -> Phosphatidylglycerol (12-methyl-tetradecanoyl, anteiso-C15) + phosphate  (cytoplasm)
   Genes: g.206609.CDS.3852
   MetaNetX MNXR28726

93. anteisopentadecanoyl-CDPdiacylglycerol-serine O-phosphatidyltransferase (PSSAAI15), EC 2.7.8.8
   CDP-1,2-dianteisopentadecanoylglycerol (12-methyl-tetradecanoyl, anteiso-C15) + L-serine -> CMP + H+ + Phosphatidylserine (12-methyl-tetradecanoyl, anteiso-C15)  (cytoplasm)
   Genes: g.206609.CDS.1060
   MetaNetX MNXR28687

94. anteisopentadecanoyl-phosphatidylserine decarboxylase (PSDAI15), EC 4.1.1.65
   H+ + Phosphatidylserine (12-methyl-tetradecanoyl, anteiso-C15) -> CO2 + Phosphatidylethanolamine (12-methyl-tetradecanoyl, anteiso-C15)  (cytoplasm)
   Genes: g.206609.CDS.3071
   MetaNetX MNXR28693

95. anteisoheptadecanoyl-glycerol-3-phosphate O-acyltransferase (G3PATAI17), EC 2.3.1.15
   fa12coa,Anteiso-C17:0 CoA Anteisoheptadecanoyl-CoA + Glycerol 3-phosphate -> 1-anteisoheptadecanoyl-sn-glycerol 3-phosphate (14-methyl-hexadecanoyl, anteiso-C17) + CoA  (cytoplasm)
   Genes: g.206609.CDS.4588 or (g.206609.CDS.1729 and g.206609.CDS.656)
   MetaNetX MNXR28663

96. anteisoheptadecanoyl-1-acylglycerol-3-phosphate O-acyltransferase (ACOAAGPATAI17), EC 2.3.1.51
   1-anteisoheptadecanoyl-sn-glycerol 3-phosphate (14-methyl-hexadecanoyl, anteiso-C17) + fa12coa,Anteiso-C17:0 CoA Anteisoheptadecanoyl-CoA -> CoA + 1,2-dianteisoheptadecanoyl-sn-glycerol 3-phosphate (14-methyl-hexadecanoyl, anteiso-C17)  (cytoplasm)
   Genes: g.206609.CDS.2380 or g.206609.CDS.3435
   MetaNetX MNXR28671

97. anteisoheptadecanoyl-phosphatidate cytidylyltransferase (DASYNAI17), EC 2.7.7.41
   CTP + H+ + 1,2-dianteisoheptadecanoyl-sn-glycerol 3-phosphate (14-methyl-hexadecanoyl, anteiso-C17) -> CDP-1,2-dianteisoheptadecanoylglycerol (14-methyl-hexadecanoyl, anteiso-C17) + Diphosphate  (cytoplasm)
   Genes: g.206609.CDS.2445
   MetaNetX MNXR80502